Organism: Halobacillus halophilus DSM 2266, genome GCF_000284515.1 (Bacilli); 2 of 4 orthologous groups of one pathway present.

- SerA, Phosphoglycerate dehydrogenase (COG0111; EC 1.1.1.95): HBHAL_RS05280 (WP_014642330.1, 317 aa), HBHAL_RS20010 (WP_014645353.1, 527 aa)
  (2R)-3-phosphoglycerate + NAD(+) = 3-phosphooxypyruvate + NADH + H(+)
- GlyA, Glycine/serine hydroxymethyltransferase (COG0112; EC 2.1.2.1): HBHAL_RS17465 (WP_014644832.1, 418 aa)
  (6R)-5,10-methylene-5,6,7,8-tetrahydrofolate + glycine + H2O = (6S)-5,6,7,8-tetrahydrofolate + L-serine
Not found in this genome: SerC (COG1932), SerB (COG0560)

Pathway or system: Serine biosynthesis.
